Nucleotide metabolism > deoxynucleotides > biosynthesis > ribonucleoside-diphosphate reductase heterodimer
Setaria italica, MapMan bin assignment (PLAZA 5.0)

Identifier: 6.3.1.1
Parent bin: Nucleotide metabolism > deoxynucleotides > biosynthesis
Child terms with annotated genes: Nucleotide metabolism > deoxynucleotides > biosynthesis > ribonucleoside-diphosphate reductase heterodimer > large subunit (3); Nucleotide metabolism > deoxynucleotides > biosynthesis > ribonucleoside-diphosphate reductase heterodimer > small subunit (2)

Nucleotide metabolism > deoxynucleotides > biosynthesis > ribonucleoside-diphosphate reductase heterodimer > large subunit (3):
Seita.4G058800, Seita.5G216600, Seita.1G356500

Nucleotide metabolism > deoxynucleotides > biosynthesis > ribonucleoside-diphosphate reductase heterodimer > small subunit (2):
- Seita.4G114600
- Seita.7G153200
